Organism: Peptidiphaga gingivicola. Proteins placed by automatic annotation (unreviewed entries).

Other members. Genes: A4H34_04140 (A0A179B6T1)

Pathway: protein glycosylation (protein modification) in Peptidiphaga gingivicola.
